# Lipid metabolism > glycerolipid biosynthesis > phosphatidylethanolamine > mitochondrial phosphatidylserine decarboxylation pathway > membrane juxtaposition-dependent route > MICOS complex > component Mic60

Organism: Carpinus fangiana
Source: MapMan bin assignment (PLAZA 5.0)

Genes assigned to this bin (1):
- Cfa026870

Identifier: 5.2.4.3.2.1.1
Parent bin: Lipid metabolism > glycerolipid biosynthesis > phosphatidylethanolamine > mitochondrial phosphatidylserine decarboxylation pathway > membrane juxtaposition-dependent route > MICOS complex
